Fatty acid biosynthesis in Corynespora cassiicola Philippines

Class: Lipid metabolism. Proteins placed by automatic annotation (unreviewed entries).

Member: very-long-chain (3R)-3-hydroxyacyl-CoA dehydratase (EC 4.2.1.134). Genes: BS50DRAFT_611097 (A0A2T2NM93), BS50DRAFT_494 (A0A2T2P850)
  a very-long-chain (3R)-3-hydroxyacyl-CoA = a very-long-chain (2E)-enoyl-CoA + H2O [RHEA:45812]
Member: very-long-chain 3-oxoacyl-CoA reductase (EC 1.1.1.330). Genes: BS50DRAFT_572336 (A0A2T2NUV4)
  a very-long-chain (3R)-3-hydroxyacyl-CoA + NADP(+) = a very-long-chain 3-oxoacyl-CoA + NADPH + H(+) [RHEA:48680]
